One subsystem of Gut microbiome atlas model msp_1677, a genome-scale metabolic model of unclassified Clostridium (metagenomic species pangenome msp_1677): 43 reactions.
The model file names no subsystems; reactions are grouped by the subsystem or pathway that their identifiers have in BiGG, VMH, KEGG or MetaCyc, so a group may be only a fragment of its pathway.

1. 5-Aminolevulinate hydro-lyase(adding 5-aminolevulinate and, EC 4.2.1.24
   2 5-Aminolevulinate -> 2 H2O + H+ + Porphobilinogen  (cytosol)

2. Porphobilinogen ammonia-lyase (polymerizing), EC 2.5.1.61, 4.3.1.8
   H2O + 4 Porphobilinogen -> 4 NH3 + Hydroxymethylbilane  (cytosol)

3. Hydroxymethylbilane hydro-lyase(cyclizing), EC 4.2.1.75
   Hydroxymethylbilane <-> H2O + UroporphyrinogenIII  (cytosol)

4. S-Adenosyl-L-methionine:uroporphyrin-III C-methyltransferase, EC 2.1.1.107
   2 S-Adenosyl-L-methionine + UroporphyrinogenIII <-> 2 S-Adenosyl-homocysteine + 2 H+ + Precorrin 2  (cytosol)

5. S-Adenosyl-L-methionine:precorrin-4 C20-methyltransferase, EC 2.1.1.130
   S-Adenosyl-L-methionine + H+ + Precorrin 2 <-> S-Adenosyl-homocysteine + Precorrin 3A  (cytosol)

6. S-Adenosyl-L-methionine:precorrin-3B C17-methyltransferase, EC 2.1.1.131
   S-Adenosyl-L-methionine + Precorrin 3B <-> S-Adenosyl-homocysteine + 2 H+ + Precorrin 4  (cytosol)

7. S-adenosyl-L-methionine:precorrin-4 C11 methyltransferase, EC 2.1.1.133
   S-Adenosyl-L-methionine + Precorrin 4 <-> S-Adenosyl-homocysteine + H+ + Precorrin 5  (cytosol)

8. precorrin-3B C17-methyltransferase, EC 2.1.1.131
   S-Adenosyl-L-methionine + Cobalt-precorrin 3 <-> S-Adenosyl-homocysteine + H+ + Cobalt-precorrin 4  (cytosol)

9. cobalt-precorrin-4 methyltransferase, EC 2.1.1.133
   S-Adenosyl-L-methionine + Cobalt-precorrin 4 <-> S-Adenosyl-homocysteine + Cobalt-precorrin 5  (cytosol)

10. rxn07587, EC 2.1.1.195
   S-Adenosyl-homocysteine + H+ + Cobalt-precorrin 6 -> S-Adenosyl-L-methionine + Cobalt-precorrin 5B  (cytosol)

11. coproporphyrinogen-III:S-adenosyl-L-methionine, EC 1.3.99.22
   2 S-Adenosyl-L-methionine + CoproporphyrinogenIII <-> 2 CO2 + 2 L-Methionine + ProtoporphyrinogenIX + 2 5'-Deoxyadenosine  (cytosol)

12. S-adenosyl-L-methionine:cobalt-factor-II C20-methyltransferase, EC 2.1.1.151
   S-Adenosyl-L-methionine + Cobalt-precorrin 2 <-> S-Adenosyl-homocysteine + Cobalt-factor III  (cytosol)

13. rxn07588, EC 2.1.1.-, 2.1.1.132
   S-Adenosyl-homocysteine + H+ + Cobalt-precorrin 7 -> S-Adenosyl-L-methionine + Cobalt-precorrin 6B  (cytosol)

14. precorrin-6A reductase, EC 1.3.1.54
   NADPH + H+ + Cobalt-precorrin 6 <-> NADP + Cobalt-precorrin 6B  (cytosol)

15. rxn07589, EC 2.1.1.196
   CO2 + S-Adenosyl-homocysteine + Cobalt-precorrin 8 -> S-Adenosyl-L-methionine + Cobalt-precorrin 7  (cytosol)

16. rxn07586, EC 3.7.1.12
   H+ + Acetaldehyde + Cobalt-precorrin 5B -> H2O + Cobalt-precorrin 5  (cytosol)

17. (S)-4-Amino-5-oxopentanoate 4,5-aminomutase, EC 5.4.3.8
   5-Aminolevulinate <-> L-Glutamate1-semialdehyde  (cytosol)

18. L-glutamate-semialdehyde: NADP+, EC 1.2.1.70
   NADPH + H+ + L-Glutamyl-tRNA-Glu <-> NADP + L-Glutamate1-semialdehyde + tRNA-Glu  (cytosol)

19. L-Glutamate:tRNA(Glu) ligase (AMP-forming), EC 6.1.1.17, 6.1.1.24
   ATP + L-Glutamate + H+ + tRNA-Glu -> PPi + AMP + L-Glutamyl-tRNA-Glu  (cytosol)

20. S-Adenosyl-L-methionine:uroporphyrin-III C-methyltransferase, EC 4.99.1.4
   2 H+ + Siroheme -> Sirohydrochlorin + Fe2+  (cytosol)

21. S-Adenosyl-L-methionine:uroporphyrin-III C-methyltransferase, EC 1.3.1.76, 2.1.1.107
   NADH + H+ + Sirohydrochlorin -> NAD + Precorrin 2  (cytosol)

22. Fe(II):oxygen oxidoreductase, EC 1.16.3.1
   O2 + 4 H+ + 4 Fe2+ -> 2 H2O + 4 fe3  (cytosol)

23. Protoporphyrin ferro-lyase, EC 4.99.1.1
   Protoporphyrin + Fe2+ -> Heme + 2 H+  (cytosol)

24. Coproporphyrinogen:oxygen oxidoreductase(decarboxylating), EC 1.3.3.3
   O2 + 2 H+ + CoproporphyrinogenIII -> 2 H2O + 2 CO2 + ProtoporphyrinogenIX  (cytosol)

25. Nicotinate-nucleotide:dimethylbenzimidazole, EC 2.4.2.21
   Nicotinate ribonucleotide + Dimethylbenzimidazole <-> H+ + Niacin + alpha-Ribazole 5'-phosphate  (cytosol)

26. alpha-ribazole 5-phosphate phosphatase, EC 3.1.3.73
   H2O + alpha-Ribazole 5'-phosphate -> Phosphate + H+ + alpha-Ribazole  (cytosol)

27. Adenosylcobalamin 5'-phosphate synthase, EC 2.7.8.26
   alpha-Ribazole + Adenosylcobinamide-GDP <-> GMP + Calomide  (cytosol)

28. cob(I)alamin adenosyltransferase, EC 2.5.1.17
   ATP + Cbl <-> Calomide + Triphosphate  (cytosol)

29. ATP:cob(I)yrinic acid-a,c-diamide Cobeta-adenosyltransferase, EC 2.5.1.17
   Triphosphate + Adenosyl cobyrinate diamide -> ATP + Cob(I)yrinate diamide  (cytosol)

30. ATP:cobinamide Cobeta-adenosyltransferase, EC 2.5.1.17
   Triphosphate + Adenosyl cobinamide -> ATP + Cobinamide  (cytosol)

31. precorrin-6Y:NADP+ oxidoreductase, EC 1.3.1.54
   NADP + Precorrin 6B <-> NADPH + H+ + Precorrin 6A  (cytosol)

32. Precorrin 8X 11,12-methylmutase, EC 5.4.1.2
   H+ + Precorrin 8 <-> Hydrogenobyrinate  (cytosol)

33. rxn06887, EC 6.3.5.9
   2 H2O + 2 ATP + 2 L-Glutamine + Hydrogenobyrinate <-> 2 ADP + 2 Phosphate + 2 L-Glutamate + 2 H+ + Hydrogenobyrinate diamide  (cytosol)

34. adenosylcobyric acid synthase (glutamine-hydrolysing), EC 6.3.5.10
   4 H2O + 4 ATP + 4 L-Glutamine + Adenosyl cobyrinate diamide <-> 4 ADP + 4 Phosphate + 4 L-Glutamate + 4 H+ + Adenosylcobyric acid  (cytosol)

35. rxn06979, EC 6.3.1.-
   2 H2O + 2 ATP + 2 L-Glutamine + Cobyrinate <-> 2 ADP + 2 Phosphate + 2 L-Glutamate + 2 H+ + Cob(II)yrinate diamide  (cytosol)

36. adenosylcobyric acid:(R)-1-aminopropan-2-yl phosphate ligase, EC 6.3.1.10
   ATP + (R)-1-Aminopropan-2-yl phosphate + Adenosylcobyric acid <-> ADP + Phosphate + 2 H+ + Adenosyl cobinamide phosphate  (cytosol)

37. Adenosyl cobinamide kinase, EC 2.7.1.156
   ADP + H+ + Adenosyl cobinamide phosphate -> ATP + Adenosyl cobinamide  (cytosol)

38. adenosylcobyric acid:(R)-1-aminopropan-2-ol ligase (ADP-forming), EC 6.3.1.10
   ADP + Phosphate + H+ + Adenosyl cobinamide -> ATP + 1-Aminopropan-2-ol + Adenosylcobyric acid  (cytosol)

39. Adenosyl cobinamide phosphate guanyltransferase, EC 2.7.7.62
   GTP + H+ + Adenosyl cobinamide phosphate <-> PPi + Adenosylcobinamide-GDP  (cytosol)

40. rxn04413, EC 2.7.1.156
   GDP + H+ + Adenosyl cobinamide phosphate -> GTP + Adenosyl cobinamide  (cytosol)

41. sirohydrochlorin cobalt-lyase, EC 4.99.1.3
   Cobalt-precorrin 2 -> 2 H+ + Co2+ + Sirohydrochlorin  (cytosol)

42. precorrin-8X methylmutase, EC 5.4.1.2
   Cobalt-precorrin 8 <-> Cobyrinate  (cytosol)

43. L-threonine-O-3-phosphate carboxy-lyase, EC 4.1.1.81
   H+ + L-Threonine phosphate -> CO2 + (R)-1-Aminopropan-2-yl phosphate  (cytosol)

Subsystem: Porphyrin and chlorophyll metabolism